L-methionine biosynthesis via de novo pathway in Helicobacter muridarum

Class: Amino-acid biosynthesis. Proteins placed by automatic annotation (unreviewed entries).

Sub-pathway: L-homoserine from L-aspartate
Step 1 of 3: aspartate kinase (EC 2.7.2.4). Genes: lysC (NCTC12714_01364, A0A099U179)
  L-aspartate + ATP = 4-phospho-L-aspartate + ADP [RHEA:23776]
Step 2 of 3: aspartate-semialdehyde dehydrogenase (EC 1.2.1.11). Genes: asd (NCTC12714_00972, A0A099TXI5)
  L-aspartate 4-semialdehyde + phosphate + NADP(+) = 4-phospho-L-aspartate + NADPH + H(+) [RHEA:24284]
Step 3 of 3: homoserine dehydrogenase (EC 1.1.1.3). Genes: hom (NCTC12714_01395, A0A099U1N1)
  L-homoserine + NADP(+) = L-aspartate 4-semialdehyde + NADPH + H(+) [RHEA:15761]

Sub-pathway: L-methionine from L-homocysteine (MetE route)
Step 1 of 1: 5-methyltetrahydropteroyltriglutamate--homocysteine S-methyltransferase (EC 2.1.1.14). Genes: metE (NCTC12714_01438, A0A099TXM4)
  5-methyltetrahydropteroyltri-L-glutamate + L-homocysteine = tetrahydropteroyltri-L-glutamate + L-methionine [RHEA:21196]

Sub-pathway: O-acetyl-L-homoserine from L-homoserine
Step 1 of 1: homoserine O-acetyltransferase (EC 2.3.1.31). Genes: metX (NCTC12714_00714, A0A377PU45)
  L-homoserine + acetyl-CoA = O-acetyl-L-homoserine + CoA [RHEA:13701]
